A KEGG organism pathway
Organism: Desulfobulbus oralis (Prokaryotes > Bacteria > Thermodesulfobacteriota > Desulfobulbus)
Genes are placed on KEGG's reference pathway by orthology. The organism may not use every step.

[Reactions]
2,4-Diamino-6-nitrotoluene <=> 2,4-Diamino-6-hydroxylaminotoluene (R08034, EC 1.12.99.6). Catalysed by hydrogenase large subunit: CAY53_05660.
2,4-Diamino-6-hydroxylaminotoluene <=> 2,4,6-Triaminotoluene (R08035, EC 1.8.1.22). Catalysed by dissimilatory sulfite reductase alpha subunit: CAY53_04490; dissimilatory sulfite reductase beta subunit: CAY53_04495.

Name of this pathway: Nitrotoluene degradation - Desulfobulbus oralis
KEGG pathway deo00633
Class: Metabolism > Xenobiotics biodegradation and metabolism
